# Glyoxylate and dicarboxylate metabolism - Methanolobus mangrovi
KEGG pathway mmav00630
Organism: Methanolobus mangrovi (Prokaryotes > Archaea > Methanobacteriota > Methanolobus)
The steps and any description are KEGG's general ones. This genome's genes are matched to them by orthology.
Class: Metabolism > Carbohydrate metabolism

## Glyoxylate cycle (module M00012, partly present)
(1) Acetyl-CoA + Oxaloacetate <=> Citrate. Citrate + CoA <=> Acetyl-CoA + H2O + Oxaloacetate (R00351, EC 2.3.3.1). Catalysed by citrate synthase: RE476_05060.
(2) Citrate <=> cis-Aconitate. Citrate <=> cis-Aconitate + H2O (R01325, EC 4.2.1.3). Catalysed by aconitate hydratase: acnA (RE476_05055).
(3) cis-Aconitate <=> Isocitrate. Isocitrate <=> cis-Aconitate + H2O (R01900, EC 4.2.1.3). Catalysed by aconitate hydratase: acnA.
(4) Isocitrate => Glyoxylate. Reaction R00479. No gene is listed for this step.
(5) Acetyl-CoA + Glyoxylate => (S)-Malate. Reaction R00472 or R00473 then R10612. No gene is listed for this step.
(6) (S)-Malate <=> Oxaloacetate. (S)-Malate + NAD+ <=> Oxaloacetate + NADH + H+ (R00342, EC 1.1.1.37). Catalysed by malate dehydrogenase: mdh (RE476_11795).

## Further reactions
  Acetyl-CoA => Acetoacetyl-CoA. 2 Acetyl-CoA <=> CoA + Acetoacetyl-CoA (R00238, EC 2.3.1.9). Catalysed by acetyl-CoA C-acetyltransferase: RE476_09665.
  D-Ribulose 1,5-bisphosphate => 2-Phosphoglycolate + 3-Phospho-D-glycerate. D-Ribulose 1,5-bisphosphate + Oxygen <=> 3-Phospho-D-glycerate + 2-Phosphoglycolate (R03140, EC 4.1.1.39). Catalysed by ribulose-bisphosphate carboxylase large chain: RE476_03925.
  2-Phosphoglycolate => Glycolate. 2-Phosphoglycolate + H2O <=> Glycolate + Orthophosphate (R01334, EC 3.1.3.18). Catalysed by phosphoglycolate phosphatase: RE476_11265.
  Glycolate + Oxygen <=> Glyoxylate + Hydrogen peroxide (R00475, EC 1.1.3.15). Catalysed by glycolate dehydrogenase FAD-linked subunit: RE476_10420.
  Glycine => L-Serine. 5,10-Methylenetetrahydrofolate + Glycine + H2O <=> Tetrahydrofolate + L-Serine (R00945, EC 2.1.2.1). Catalysed by glycine hydroxymethyltransferase: glyA (RE476_10555).
  Formate <=> CO2. Formate + NAD+ <=> H+ + CO2 + NADH (R00519, EC 1.17.1.9). Catalysed by formate dehydrogenase major subunit: fdhF (RE476_03710); formate dehydrogenase iron-sulfur subunit: RE476_03715.
  Glycolate => Glyoxylate. Glycolate + Acceptor <=> Glyoxylate + Reduced acceptor (R00476, EC 1.1.99.14). Catalysed by glycolate dehydrogenase FAD-linked subunit: RE476_10420.
  L-Glutamate => L-Glutamine. ATP + L-Glutamate + Ammonia <=> ADP + Orthophosphate + L-Glutamine (R00253, EC 6.3.1.2). Catalysed by glutamine synthetase: glnA (RE476_08350), glnA (RE476_08380).
  D-Glycerate => 2-Phospho-D-glycerate. D-Glycerate + ATP <=> 2-Phospho-D-glycerate + ADP (R08572, EC 2.7.1.165). Catalysed by glycerate 2-kinase: RE476_06965.
  Acetate => Acetyl-CoA. ATP + Acetate + CoA <=> AMP + Diphosphate + Acetyl-CoA (R00235, EC 6.2.1.1). Catalysed by acetyl-CoA synthetase: RE476_03220, acs (RE476_07550), RE476_09255, acs (RE476_10700).

## Compounds on the reference map, across all species
Oxygen; CO2; Ammonia; Pyruvate; Acetyl-CoA; L-Glutamate; 2-Oxoglutarate; Hydrogen peroxide; Acetate; Oxaloacetate; Glycine; Succinate; Glyoxylate; Formate; L-Glutamine; L-Serine; Succinyl-CoA; Propanoyl-CoA; Glycerone phosphate; Butanoyl-CoA; (S)-Malate; Citrate; Glycolate; Hydroxypyruvate; 3-Phospho-D-glycerate; Oxalate; D-Glycerate; Glycolaldehyde; Isocitrate; Oxalyl-CoA; Acetoacetyl-CoA; cis-Aconitate; meso-Tartaric acid; 2-Phospho-D-glycerate; (S)-Methylmalonyl-CoA; Formyl-CoA; Crotonoyl-CoA; Pentanoyl-CoA; (R,R)-Tartaric acid; Dihydroxyfumarate; 2-Phosphoglycolate; 4-Hydroxy-2-oxoglutarate; 2-Hydroxy-3-oxopropanoate; D-Ribulose 1,5-bisphosphate; (R)-Methylmalonyl-CoA; Ethylene glycol; Mesaconate; 3-Ethylmalate; 3-Oxalomalate; 3-Propylmalate; Formyl phosphate; 2-Hydroxy-3-oxoadipate; 2-Hydroxy-3-oxosuccinate; trans-2,3-Epoxysuccinate; (R)-3-Hydroxybutanoyl-CoA; L-threo-3-Methylaspartate; L-Malyl-CoA; L-erythro-3-Methylmalyl-CoA; 2-Methylfumaryl-CoA; N-Formylderivatives; (2S)-Ethylmalonyl-CoA; (2S)-Methylsuccinyl-CoA; (2R)-Ethylmalonyl-CoA; D-Ribulose 1-phosphate

## Modules complete in this genome
  Pentose bisphosphate pathway (nucleoside degradation), archaea, nucleoside/NMP => 3-PGA/glycerone phosphate (M00968)

## Related pathways
  Glycolysis / Gluconeogenesis; Citrate cycle (TCA cycle); Pentose phosphate pathway; Ascorbate and aldarate metabolism; Fatty acid degradation; Purine metabolism; Alanine, aspartate and glutamate metabolism; Glycine, serine and threonine metabolism; Pyruvate metabolism; Carbon fixation by Calvin cycle; Vitamin B6 metabolism; Nitrogen metabolism
